Organism: Oryza sativa Kitaake
Source: MapMan bin assignment (PLAZA 5.0)

Genes assigned to this bin (2):
- OsKitaake07g036000
- OsKitaake03g365800

MapMan bin: Protein translocation > peroxisome > importomer translocation system > cargo-receptor docking complex > component Pex13
Identifier: 23.4.1.2.1
Parent bin: Protein translocation > peroxisome > importomer translocation system > cargo-receptor docking complex
